A KEGG organism pathway
Organism: Methanobacterium formicicum BRM9 (Prokaryotes > Archaea > Methanobacteriota > Methanobacterium)
Genes are placed on KEGG's reference pathway by orthology. The organism may not use every step.

Genes
- recJ1 (BRM9_0007): ssDNA exonuclease RecJ1 [K07462; EC 3.1.-.-]
- recJ2 (BRM9_1619): ssDNA exonuclease RecJ2 [K07462; EC 3.1.-.-]
- BRM9_1210: divergent AAA domain-containing protein [K03655; EC 5.6.2.4]
- BRM9_0290: divergent AAA domain-containing protein [K03655; EC 5.6.2.4]
- BRM9_2296: replication factor A [K07466]

The pathway described above: Homologous recombination - Methanobacterium formicicum BRM9
KEGG pathway mfc03440
Class: Genetic Information Processing > Replication and repair
